Pathway: Fatty acid biosynthesis - Hydrocarboniclastica marina
KEGG pathway hmi00061
Organism: Hydrocarboniclastica marina (Prokaryotes > Bacteria > other Gammaproteobacteria > Hydrocarboniclastica)
The steps and any description are KEGG's general ones. This genome's genes are matched to them by orthology.
Class: Metabolism > Lipid metabolism

## Fatty acid biosynthesis, elongation (module M00083, complete in this genome)
1. Acetyl-[acyl-carrier protein] + Malonyl-[acyl-carrier protein] => Acetoacetyl-[acp]. Acetyl-[acyl-carrier protein] + Malonyl-[acyl-carrier protein] <=> Acetoacetyl-[acp] + CO2 + Acyl-carrier protein (R04355, EC 2.3.1.179, 2.3.1.41). Catalysed by 3-oxoacyl-[acyl-carrier-protein] synthase I: soil367_04220, soil367_17500; 3-oxoacyl-[acyl-carrier-protein] synthase II: fabF (soil367_06550).
2. Acetoacetyl-[acp] <=> (3R)-3-Hydroxybutanoyl-[acyl-carrier protein]. (3R)-3-Hydroxybutanoyl-[acyl-carrier protein] + NADP+ <=> Acetoacetyl-[acp] + NADPH + H+ (R04533, EC 1.1.1.100). Catalysed by 3-oxoacyl-[acyl-carrier protein] reductase: soil367_06060, soil367_06540, soil367_10925, soil367_11005.
3. (3R)-3-Hydroxybutanoyl-[acyl-carrier protein] <=> But-2-enoyl-[acyl-carrier protein]. (3R)-3-Hydroxybutanoyl-[acyl-carrier protein] <=> But-2-enoyl-[acyl-carrier protein] + H2O (R04428, EC 4.2.1.59). Catalysed by 3-hydroxyacyl-[acyl-carrier protein] dehydratase / trans-2-decenoyl-[acyl-carrier protein] isomerase: soil367_17505; 3-hydroxyacyl-[acyl-carrier-protein] dehydratase: fabZ (soil367_11065).
4. But-2-enoyl-[acyl-carrier protein] <=> Butyryl-[acp]. Butyryl-[acp] + NAD+ <=> But-2-enoyl-[acyl-carrier protein] + NADH + H+ (R04429, EC 1.3.1.9). Catalysed by enoyl-[acyl-carrier protein] reductase I: soil367_09760. Alternatively: Butyryl-[acp] + NADP+ <=> But-2-enoyl-[acyl-carrier protein] + NADPH + H+ (R04430, EC 1.3.1.10). Catalysed by enoyl-[acyl-carrier protein] reductase I: soil367_09760.
5. Butyryl-[acp] + Malonyl-[acyl-carrier protein] => 3-Oxohexanoyl-[acp]. Butyryl-[acp] + Malonyl-[acyl-carrier protein] <=> 3-Oxohexanoyl-[acp] + CO2 + Acyl-carrier protein (R04952, EC 2.3.1.179, 2.3.1.41). Catalysed by 3-oxoacyl-[acyl-carrier-protein] synthase I: soil367_04220, soil367_17500; 3-oxoacyl-[acyl-carrier-protein] synthase II: fabF.
6. 3-Oxohexanoyl-[acp] <=> (3R)-3-Hydroxyhexanoyl-[acyl-carrier protein]. (3R)-3-Hydroxyhexanoyl-[acyl-carrier protein] + NADP+ <=> 3-Oxohexanoyl-[acp] + NADPH + H+ (R04953, EC 1.1.1.100). Catalysed by 3-oxoacyl-[acyl-carrier protein] reductase: soil367_06060, soil367_06540, soil367_10925, soil367_11005.
7. (3R)-3-Hydroxyhexanoyl-[acyl-carrier protein] <=> trans-Hex-2-enoyl-[acp]. (3R)-3-Hydroxyhexanoyl-[acyl-carrier protein] <=> trans-Hex-2-enoyl-[acp] + H2O (R04954, EC 4.2.1.59). Catalysed by 3-hydroxyacyl-[acyl-carrier protein] dehydratase / trans-2-decenoyl-[acyl-carrier protein] isomerase: soil367_17505; 3-hydroxyacyl-[acyl-carrier-protein] dehydratase: fabZ.
8. trans-Hex-2-enoyl-[acp] <=> Hexanoyl-[acp]. Hexanoyl-[acp] + NAD+ <=> trans-Hex-2-enoyl-[acp] + NADH + H+ (R04955, EC 1.3.1.9). Catalysed by enoyl-[acyl-carrier protein] reductase I: soil367_09760. Alternatively: Hexanoyl-[acp] + NADP+ <=> trans-Hex-2-enoyl-[acp] + NADPH + H+ (R04956, EC 1.3.1.10). Catalysed by enoyl-[acyl-carrier protein] reductase I: soil367_09760.
9. Hexanoyl-[acp] + Malonyl-[acyl-carrier protein] => 3-Oxooctanoyl-[acp]. Hexanoyl-[acp] + Malonyl-[acyl-carrier protein] <=> 3-Oxooctanoyl-[acp] + CO2 + Acyl-carrier protein (R04957, EC 2.3.1.179, 2.3.1.41). Catalysed by 3-oxoacyl-[acyl-carrier-protein] synthase I: soil367_04220, soil367_17500; 3-oxoacyl-[acyl-carrier-protein] synthase II: fabF.
10. 3-Oxooctanoyl-[acp] <=> (3R)-3-Hydroxyoctanoyl-[acyl-carrier protein]. (3R)-3-Hydroxyoctanoyl-[acyl-carrier protein] + NADP+ <=> 3-Oxooctanoyl-[acp] + NADPH + H+ (R04536, EC 1.1.1.100). Catalysed by 3-oxoacyl-[acyl-carrier protein] reductase: soil367_06060, soil367_06540, soil367_10925, soil367_11005.
11. (3R)-3-Hydroxyoctanoyl-[acyl-carrier protein] <=> trans-Oct-2-enoyl-[acp]. (3R)-3-Hydroxyoctanoyl-[acyl-carrier protein] <=> trans-Oct-2-enoyl-[acp] + H2O (R04537, EC 4.2.1.59). Catalysed by 3-hydroxyacyl-[acyl-carrier protein] dehydratase / trans-2-decenoyl-[acyl-carrier protein] isomerase: soil367_17505; 3-hydroxyacyl-[acyl-carrier-protein] dehydratase: fabZ.
12. trans-Oct-2-enoyl-[acp] <=> Octanoyl-[acp]. Octanoyl-[acp] + NAD+ <=> trans-Oct-2-enoyl-[acp] + NADH + H+ (R04958, EC 1.3.1.9). Catalysed by enoyl-[acyl-carrier protein] reductase I: soil367_09760. Alternatively: Octanoyl-[acp] + NADP+ <=> trans-Oct-2-enoyl-[acp] + NADPH + H+ (R04959, EC 1.3.1.10). Catalysed by enoyl-[acyl-carrier protein] reductase I: soil367_09760.
13. Octanoyl-[acp] + Malonyl-[acyl-carrier protein] => 3-Oxodecanoyl-[acp]. Octanoyl-[acp] + Malonyl-[acyl-carrier protein] <=> 3-Oxodecanoyl-[acp] + CO2 + Acyl-carrier protein (R04960, EC 2.3.1.179, 2.3.1.41). Catalysed by 3-oxoacyl-[acyl-carrier-protein] synthase I: soil367_04220, soil367_17500; 3-oxoacyl-[acyl-carrier-protein] synthase II: fabF.
14. 3-Oxodecanoyl-[acp] <=> (3R)-3-Hydroxydecanoyl-[acyl-carrier protein]. (3R)-3-Hydroxydecanoyl-[acyl-carrier protein] + NADP+ <=> 3-Oxodecanoyl-[acp] + NADPH (R04534, EC 1.1.1.100). Catalysed by 3-oxoacyl-[acyl-carrier protein] reductase: soil367_06060, soil367_06540, soil367_10925, soil367_11005.
15. (3R)-3-Hydroxydecanoyl-[acyl-carrier protein] <=> trans-Dec-2-enoyl-[acp]. (3R)-3-Hydroxydecanoyl-[acyl-carrier protein] <=> trans-Dec-2-enoyl-[acp] + H2O (R04535, EC 4.2.1.59). Catalysed by 3-hydroxyacyl-[acyl-carrier protein] dehydratase / trans-2-decenoyl-[acyl-carrier protein] isomerase: soil367_17505; 3-hydroxyacyl-[acyl-carrier-protein] dehydratase: fabZ.
16. trans-Dec-2-enoyl-[acp] <=> Decanoyl-[acp]. Decanoyl-[acp] + NAD+ <=> trans-Dec-2-enoyl-[acp] + NADH + H+ (R04961, EC 1.3.1.9). Catalysed by enoyl-[acyl-carrier protein] reductase I: soil367_09760. Alternatively: Decanoyl-[acp] + NADP+ <=> trans-Dec-2-enoyl-[acp] + NADPH + H+ (R04962, EC 1.3.1.10). Catalysed by enoyl-[acyl-carrier protein] reductase I: soil367_09760.
17. Decanoyl-[acp] + Malonyl-[acyl-carrier protein] => 3-Oxododecanoyl-[acp]. Decanoyl-[acp] + Malonyl-[acyl-carrier protein] <=> 3-Oxododecanoyl-[acp] + CO2 + Acyl-carrier protein (R04963, EC 2.3.1.179, 2.3.1.41). Catalysed by 3-oxoacyl-[acyl-carrier-protein] synthase I: soil367_04220, soil367_17500; 3-oxoacyl-[acyl-carrier-protein] synthase II: fabF.
18. 3-Oxododecanoyl-[acp] <=> (3R)-3-Hydroxydodecanoyl-[acyl-carrier protein]. (3R)-3-Hydroxydodecanoyl-[acyl-carrier protein] + NADP+ <=> 3-Oxododecanoyl-[acp] + NADPH + H+ (R04964, EC 1.1.1.100). Catalysed by 3-oxoacyl-[acyl-carrier protein] reductase: soil367_06060, soil367_06540, soil367_10925, soil367_11005.
19. (3R)-3-Hydroxydodecanoyl-[acyl-carrier protein] <=> trans-Dodec-2-enoyl-[acp]. (3R)-3-Hydroxydodecanoyl-[acyl-carrier protein] <=> trans-Dodec-2-enoyl-[acp] + H2O (R04965, EC 4.2.1.59). Catalysed by 3-hydroxyacyl-[acyl-carrier protein] dehydratase / trans-2-decenoyl-[acyl-carrier protein] isomerase: soil367_17505; 3-hydroxyacyl-[acyl-carrier-protein] dehydratase: fabZ.
20. trans-Dodec-2-enoyl-[acp] <=> Dodecanoyl-[acyl-carrier protein]. Dodecanoyl-[acyl-carrier protein] + NAD+ <=> trans-Dodec-2-enoyl-[acp] + NADH + H+ (R04724, EC 1.3.1.9). Catalysed by enoyl-[acyl-carrier protein] reductase I: soil367_09760. Alternatively: Dodecanoyl-[acyl-carrier protein] + NADP+ <=> trans-Dodec-2-enoyl-[acp] + NADPH + H+ (R04725, EC 1.3.1.10). Catalysed by enoyl-[acyl-carrier protein] reductase I: soil367_09760.
21. Dodecanoyl-[acyl-carrier protein] + Malonyl-[acyl-carrier protein] => 3-Oxotetradecanoyl-[acp]. Dodecanoyl-[acyl-carrier protein] + Malonyl-[acyl-carrier protein] <=> 3-Oxotetradecanoyl-[acp] + CO2 + Acyl-carrier protein (R04726, EC 2.3.1.179, 2.3.1.41). Catalysed by 3-oxoacyl-[acyl-carrier-protein] synthase I: soil367_04220, soil367_17500; 3-oxoacyl-[acyl-carrier-protein] synthase II: fabF.
22. 3-Oxotetradecanoyl-[acp] <=> (3R)-3-Hydroxytetradecanoyl-[acyl-carrier protein]. (3R)-3-Hydroxytetradecanoyl-[acyl-carrier protein] + NADP+ <=> 3-Oxotetradecanoyl-[acp] + NADPH + H+ (R04566, EC 1.1.1.100). Catalysed by 3-oxoacyl-[acyl-carrier protein] reductase: soil367_06060, soil367_06540, soil367_10925, soil367_11005.
23. (3R)-3-Hydroxytetradecanoyl-[acyl-carrier protein] <=> trans-Tetradec-2-enoyl-[acp]. (3R)-3-Hydroxytetradecanoyl-[acyl-carrier protein] <=> trans-Tetradec-2-enoyl-[acp] + H2O (R04568, EC 4.2.1.59). Catalysed by 3-hydroxyacyl-[acyl-carrier protein] dehydratase / trans-2-decenoyl-[acyl-carrier protein] isomerase: soil367_17505; 3-hydroxyacyl-[acyl-carrier-protein] dehydratase: fabZ.
24. trans-Tetradec-2-enoyl-[acp] <=> Tetradecanoyl-[acp]. Tetradecanoyl-[acp] + NAD+ <=> trans-Tetradec-2-enoyl-[acp] + NADH + H+ (R04966, EC 1.3.1.9). Catalysed by enoyl-[acyl-carrier protein] reductase I: soil367_09760. Alternatively: Tetradecanoyl-[acp] + NADP+ <=> trans-Tetradec-2-enoyl-[acp] + NADPH + H+ (R04967, EC 1.3.1.10). Catalysed by enoyl-[acyl-carrier protein] reductase I: soil367_09760.
25. Tetradecanoyl-[acp] + Malonyl-[acyl-carrier protein] => 3-Oxohexadecanoyl-[acp]. Tetradecanoyl-[acp] + Malonyl-[acyl-carrier protein] <=> 3-Oxohexadecanoyl-[acp] + CO2 + Acyl-carrier protein (R04968, EC 2.3.1.179, 2.3.1.41). Catalysed by 3-oxoacyl-[acyl-carrier-protein] synthase I: soil367_04220, soil367_17500; 3-oxoacyl-[acyl-carrier-protein] synthase II: fabF.
26. 3-Oxohexadecanoyl-[acp] <=> (3R)-3-Hydroxypalmitoyl-[acyl-carrier protein]. (3R)-3-Hydroxypalmitoyl-[acyl-carrier protein] + NADP+ <=> 3-Oxohexadecanoyl-[acp] + NADPH + H+ (R04543, EC 1.1.1.100). Catalysed by 3-oxoacyl-[acyl-carrier protein] reductase: soil367_06060, soil367_06540, soil367_10925, soil367_11005.
27. (3R)-3-Hydroxypalmitoyl-[acyl-carrier protein] <=> trans-Hexadec-2-enoyl-[acp]. (3R)-3-Hydroxypalmitoyl-[acyl-carrier protein] <=> trans-Hexadec-2-enoyl-[acp] + H2O (R04544, EC 4.2.1.59). Catalysed by 3-hydroxyacyl-[acyl-carrier protein] dehydratase / trans-2-decenoyl-[acyl-carrier protein] isomerase: soil367_17505; 3-hydroxyacyl-[acyl-carrier-protein] dehydratase: fabZ.
28. trans-Hexadec-2-enoyl-[acp] <=> Hexadecanoyl-[acp]. Hexadecanoyl-[acp] + NAD+ <=> trans-Hexadec-2-enoyl-[acp] + NADH + H+ (R04969, EC 1.3.1.9). Catalysed by enoyl-[acyl-carrier protein] reductase I: soil367_09760. Alternatively: Hexadecanoyl-[acp] + NADP+ <=> trans-Hexadec-2-enoyl-[acp] + NADPH + H+ (R04970, EC 1.3.1.10). Catalysed by enoyl-[acyl-carrier protein] reductase I: soil367_09760.

## Fatty acid biosynthesis, initiation (module M00082, partly present)
1. Acetyl-CoA <=> Malonyl-CoA. ATP + Acetyl-CoA + HCO3- <=> ADP + Orthophosphate + Malonyl-CoA (R00742, EC 6.4.1.2). Catalysed by acetyl-CoA carboxylase, biotin carboxylase subunit: accC (soil367_15570); acetyl-CoA carboxylase carboxyl transferase subunit alpha: soil367_10785; acetyl-CoA carboxylase carboxyl transferase subunit beta: soil367_09835; acetyl-CoA carboxylase biotin carboxyl carrier protein: soil367_15565.
2. Malonyl-CoA => Malonyl-[acyl-carrier protein]. Malonyl-CoA + Acyl-carrier protein <=> CoA + Malonyl-[acyl-carrier protein] (R01626, EC 2.3.1.39). Catalysed by [acyl-carrier-protein] S-malonyltransferase: fabD (soil367_06535).
3. From the substrate of step 1: Acetyl-CoA => Acetyl-[acyl-carrier protein]. Reaction R01624. No gene is listed for this step.
4. Acetyl-[acyl-carrier protein] + Malonyl-[acyl-carrier protein] => Acetoacetyl-[acp]. Reaction R04355 (soil367_04220, soil367_17500, fabF), as in step 1 of module M00083.

## Further reactions
  Hexadecanoic acid => Palmitoyl-CoA. ATP + Hexadecanoic acid + CoA <=> AMP + Palmitoyl-CoA + Diphosphate (R01280, EC 6.2.1.3). Catalysed by long-chain-fatty-acid---CoA ligase: soil367_10040, soil367_11210, soil367_13180.
  Acyl-[acyl-carrier protein] + Malonyl-[acyl-carrier protein] => 3-Oxoacyl-[acyl-carrier protein]. Acyl-[acyl-carrier protein] + Malonyl-[acyl-carrier protein] <=> 3-Oxoacyl-[acyl-carrier protein] + CO2 + Acyl-carrier protein (R02768, EC 2.3.1.179, 2.3.1.41). Catalysed by 3-oxoacyl-[acyl-carrier-protein] synthase I: soil367_04220, soil367_17500; 3-oxoacyl-[acyl-carrier-protein] synthase II: fabF.
  3-Oxoacyl-[acyl-carrier protein] <=> (3R)-3-Hydroxyacyl-[acyl-carrier protein]. (3R)-3-Hydroxyacyl-[acyl-carrier protein] + NADP+ <=> 3-Oxoacyl-[acyl-carrier protein] + NADPH + H+ (R02767, EC 1.1.1.100). Catalysed by 3-oxoacyl-[acyl-carrier protein] reductase: soil367_06060, soil367_06540, soil367_10925, soil367_11005.
  (3R)-3-Hydroxyacyl-[acyl-carrier protein] <=> trans-2,3-Dehydroacyl-[acyl-carrier protein]. (3R)-3-Hydroxyacyl-[acyl-carrier protein] <=> trans-2,3-Dehydroacyl-[acyl-carrier protein] + H2O (R10208, EC 4.2.1.59). Catalysed by 3-hydroxyacyl-[acyl-carrier protein] dehydratase / trans-2-decenoyl-[acyl-carrier protein] isomerase: soil367_17505; 3-hydroxyacyl-[acyl-carrier-protein] dehydratase: fabZ.
  trans-2,3-Dehydroacyl-[acyl-carrier protein] <=> Acyl-[acyl-carrier protein]. Acyl-[acyl-carrier protein] + NAD+ <=> trans-2,3-Dehydroacyl-[acyl-carrier protein] + NADH + H+ (R01403, EC 1.3.1.9). Catalysed by enoyl-[acyl-carrier protein] reductase I: soil367_09760.
  trans-2,3-Dehydroacyl-[acyl-carrier protein] <=> Acyl-[acyl-carrier protein]. Acyl-[acyl-carrier protein] + NADP+ <=> trans-2,3-Dehydroacyl-[acyl-carrier protein] + NADPH + H+ (R01404, EC 1.3.1.10). Catalysed by enoyl-[acyl-carrier protein] reductase I: soil367_09760.
  Hexadecanoyl-[acp] + Malonyl-[acyl-carrier protein] => 3-Oxostearoyl-[acp]. Hexadecanoyl-[acp] + Malonyl-[acyl-carrier protein] <=> 3-Oxostearoyl-[acp] + Acyl-carrier protein + CO2 (R07762, EC 2.3.1.179, 2.3.1.41). Catalysed by 3-oxoacyl-[acyl-carrier-protein] synthase I: soil367_04220, soil367_17500; 3-oxoacyl-[acyl-carrier-protein] synthase II: fabF.
  3-Oxostearoyl-[acp] <=> (3R)-3-Hydroxyoctadecanoyl-[acyl-carrier protein]. 3-Oxostearoyl-[acp] + NADPH + H+ <=> (3R)-3-Hydroxyoctadecanoyl-[acyl-carrier protein] + NADP+ (R07763, EC 1.1.1.100). Catalysed by 3-oxoacyl-[acyl-carrier protein] reductase: soil367_06060, soil367_06540, soil367_10925, soil367_11005.
  (3R)-3-Hydroxyoctadecanoyl-[acyl-carrier protein] <=> (2E)-Octadecenoyl-[acp]. (3R)-3-Hydroxyoctadecanoyl-[acyl-carrier protein] <=> (2E)-Octadecenoyl-[acp] + H2O (R07764, EC 2.3.1.-, 4.2.1.-). Catalysed by 3-hydroxyacyl-[acyl-carrier-protein] dehydratase: fabZ.
  (2E)-Octadecenoyl-[acp] <=> Octadecanoyl-[acyl-carrier protein]. (2E)-Octadecenoyl-[acp] + NADH + H+ <=> Octadecanoyl-[acyl-carrier protein] + NAD+ (R07765, EC 1.3.1.9). Catalysed by enoyl-[acyl-carrier protein] reductase I: soil367_09760.
  Octadecanoyl-[acyl-carrier protein] => Oleoyl-[acyl-carrier protein]. Octadecanoyl-[acyl-carrier protein] + 2 Reduced ferredoxin + Oxygen + 2 H+ <=> Oleoyl-[acyl-carrier protein] + 2 Oxidized ferredoxin + 2 H2O (R03370, EC 1.14.19.2). Catalysed by acyl-[acyl-carrier protein] desaturase: soil367_07605.
  trans-Dec-2-enoyl-[acp] <=> cis-Dec-3-enoyl-[acp] (R07639, EC 5.3.3.14). Catalysed by 3-hydroxyacyl-[acyl-carrier protein] dehydratase / trans-2-decenoyl-[acyl-carrier protein] isomerase: soil367_17505.
  Hexadecanoyl-[acp] => Hexadecenoyl-[acyl-carrier protein]. Hexadecanoyl-[acp] + 2 Reduced ferredoxin + Oxygen + 2 H+ <=> Hexadecenoyl-[acyl-carrier protein] + 2 Oxidized ferredoxin + 2 H2O (R08161, EC 1.14.19.2). Catalysed by acyl-[acyl-carrier protein] desaturase: soil367_07605.
  Long-chain fatty acid => Long-chain acyl-CoA. ATP + Long-chain fatty acid + CoA <=> AMP + Diphosphate + Long-chain acyl-CoA (R00390, EC 6.2.1.3). Catalysed by long-chain-fatty-acid---CoA ligase: soil367_10040, soil367_11210, soil367_13180.

## Other genes on the map
  soil367_06545: acyl carrier protein [K02078]
  acpP (soil367_17495): acyl carrier protein [K02078]

## Modules complete in this genome
  beta-Oxidation, acyl-CoA synthesis (M00086)
  Fatty acid biosynthesis, elongation (M00083)
